# Mycolic acid biosynthesis - Tautonia plasticadhaerens
KEGG pathway tpla00074
Organism: Tautonia plasticadhaerens (Prokaryotes > Bacteria > Planctomycetota > Tautonia)
The steps and any description are KEGG's general ones. This genome's genes are matched to them by orthology.
Class: Metabolism > Lipid metabolism

[Reactions]
  Malonyl-CoA + Acyl-carrier protein => Malonyl-[acyl-carrier protein]. Malonyl-CoA + Acyl-carrier protein <=> CoA + Malonyl-[acyl-carrier protein] (R01626, EC 2.3.1.39). Catalysed by [acyl-carrier-protein] S-malonyltransferase: fabD (ElP_07750).
  Apo-[acyl-carrier protein] => Acyl-carrier protein. CoA + Apo-[acyl-carrier protein] <=> Adenosine 3',5'-bisphosphate + Acyl-carrier protein (R01625, EC 2.7.8.7). Catalysed by holo-[acyl-carrier protein] synthase: acpS (ElP_52320).
